Organism: Digitaria exilis
Source: MapMan bin assignment (PLAZA 5.0)

Genes assigned to this bin (2):
- Dexi4B01G0002400
- Dexi4A01G0002290

MapMan bin: Coenzyme metabolism > iron-sulfur cluster assembly machinery > mitochondrial ISC system > transfer phase > assembly factor (IBA57)
Identifier: 7.11.2.2.4
Parent bin: Coenzyme metabolism > iron-sulfur cluster assembly machinery > mitochondrial ISC system > transfer phase
